Organism: Oryza minuta

Inferred computationally, by protein orthology, from the curated rice pathway; names of forms and residue numbers follow that pathway's proteins.

Steps, following the curated links (steps without a link are placed after those that make their inputs):

Reaction 1: 4-coumaroyl-CoA+shikimate+coumaroyl-CoA->4-coumaroylshikimate+coenzyme A
Equation: 4-coumaroyl-CoA + SKM + coumaroyl-CoA => 4-coumaroylshikimate + CoA-SH
Location: cytosol
Enzyme or catalyst: Homologues of hydroxycinnamoyl-CoA:shikimate/quinate hydroxycinnamoyltransferase (LOC_OS02G39850.1), acyltransferase activity, transferring groups other than amino-acyl groups (EC 2.3.1)
Where:
  SKM = shikimic acid
  4-coumaroylshikimate = 4-coumaroylshikimic acid
  CoA-SH = coenzyme A(4-)
  Homologues of hydroxycinnamoyl-CoA:shikimate/quinate hydroxycinnamoyltransferase (LOC_OS02G39850.1) = any of MiLcomp128276_c0_seq2, MiLcomp136647_c0_seq1
Leads to: step 2

Reaction 2: 4-coumaroylshikimate+NADPH+O2->caffeoylshikimate+NADP++H2O
Equation: 4-coumaroylshikimate + NADPH + H+ + O2 => caffeoylshikimate + NADP+ + H2O
Location: cytosol
Enzyme or catalyst: MiLcomp140306_c0_seq1, monooxygenase activity
Leads to: step 3

Reaction 3: caffeoylshikimate+coenzyme A->caffeoyl-CoA+shikimate
Equation: caffeoylshikimate + CoA-SH => caffeoyl-CoA + SKM
Location: cytosol
Enzyme or catalyst: Homologues of hydroxycinnamoyl-CoA:shikimate/quinate hydroxycinnamoyltransferase (LOC_OS02G39850.1), acyltransferase activity, transferring groups other than amino-acyl groups (EC 2.3.1)

Reaction 4: 4-coumaroyl-CoA+quinate+coumaroyl-CoA->4-coumaroylquinate+coenzyme A
Equation: 4-coumaroyl-CoA + quinate + coumaroyl-CoA => 4-coumaroylquinate + CoA-SH
Location: cytosol
Enzyme or catalyst: Homologues of hydroxycinnamoyl-CoA:shikimate/quinate hydroxycinnamoyltransferase (LOC_OS02G39850.1), acyltransferase activity, transferring groups other than amino-acyl groups (EC 2.3.1)
Where:
  quinate = (-)-quinic acid
Leads to: step 5

Reaction 5: 4-coumaroylquinate+NADPH+O2->caffeoylquinate+NADP++H2O
Equation: 4-coumaroylquinate + NADPH + H+ + O2 => caffeoylquinate + NADP+ + H2O
Location: cytosol
Enzyme or catalyst: MiLcomp140306_c0_seq1, monooxygenase activity
Leads to: step 6

Reaction 6: caffeoylquinate+coenzyme A->caffeoyl-CoA+quinate
Equation: caffeoylquinate + CoA-SH => caffeoyl-CoA + quinate
Location: cytosol
Enzyme or catalyst: Homologues of hydroxycinnamoyl-CoA:shikimate/quinate hydroxycinnamoyltransferase (LOC_OS02G39850.1), acyltransferase activity, transferring groups other than amino-acyl groups (EC 2.3.1)

Reaction 7: 4-coumaroyl-CoA+coumaroyl-CoA+NADPH->coumaraldehyde+NADP++coenzyme A
Equation: 4-coumaroyl-CoA + coumaroyl-CoA + NADPH + H+ => coumaraldehyde + NADP+ + CoA-SH
Location: cytosol
Enzyme or catalyst: Homologues of cinnamoyl-CoA reductase (LOC_OS08G34280.1), cinnamoyl-CoA reductase (NADP+) activity (EC 1.2.1.44)
Where:
  Homologues of cinnamoyl-CoA reductase (LOC_OS08G34280.1) = any of MiLcomp145066_c0_seq1, MiLcomp134669_c0_seq1

Reaction 8: feruloyl-CoA+NADPH->coniferyl aldehyde+NADP++coenzyme A
Equation: feruloyl-CoA + NADPH => coniferyl aldehyde + NADP+ + CoA-SH
Location: cytosol
Enzyme or catalyst: Homologues of cinnamoyl-CoA reductase (LOC_OS08G34280.1), cinnamoyl-CoA reductase (NADP+) activity (EC 1.2.1.44)
Where:
  feruloyl-CoA = trans-feruloyl-CoA

Members (5): MiLcomp128276_c0_seq2, MiLcomp134669_c0_seq1, MiLcomp136647_c0_seq1, MiLcomp140306_c0_seq1, MiLcomp145066_c0_seq1

These steps make up the pathway: Phenylpropanoid biosynthesis
Plant Reactome R-OMI-1119316; GO: phenylpropanoid biosynthetic process (GO:0009699)

Part of: Secondary metabolism